# Oxidative phosphorylation - Auricularia subglabra
KEGG pathway adl00190
Organism: Auricularia subglabra (Eukaryotes > Fungi > Basidiomycetes > Agaricomycetes)
Derived from the reference map by orthology, which does not show that the pathway is active here.
Class: Metabolism > Energy metabolism

Reactions:
  Succinate + Quinone => Fumarate + Hydroquinone. Quinone + Succinate <=> Hydroquinone + Fumarate (R02164, EC 1.3.5.1). Catalysed by succinate dehydrogenase (ubiquinone) flavoprotein subunit: AURDEDRAFT_111947; succinate dehydrogenase (ubiquinone) iron-sulfur subunit: AURDEDRAFT_115303; succinate dehydrogenase (ubiquinone) cytochrome b560 subunit: AURDEDRAFT_112784; succinate dehydrogenase (ubiquinone) membrane anchor subunit: AURDEDRAFT_114629, AURDEDRAFT_115600.
  Ubiquinone + NADH + H+ => Ubiquinol + NAD+. Ubiquinone + NADH + H+ + 4 H+ <=> Ubiquinol + NAD+ + 4 H+ (R11945, EC 7.1.1.2). Catalysed by NADH dehydrogenase (ubiquinone) Fe-S protein 1: AURDEDRAFT_111451; NADH dehydrogenase (ubiquinone) Fe-S protein 2: AURDEDRAFT_179456; NADH dehydrogenase (ubiquinone) Fe-S protein 3: AURDEDRAFT_179220; NADH dehydrogenase (ubiquinone) Fe-S protein 7: AURDEDRAFT_114948, AURDEDRAFT_115900, AURDEDRAFT_47378; NADH dehydrogenase (ubiquinone) Fe-S protein 8: AURDEDRAFT_133578; NADH dehydrogenase (ubiquinone) flavoprotein 1: AURDEDRAFT_175320; NADH dehydrogenase (ubiquinone) flavoprotein 2: AURDEDRAFT_180503.
  Ubiquinone + Succinate <=> Ubiquinol + Fumarate (R13223, EC 1.3.5.1). Catalysed by succinate dehydrogenase (ubiquinone) flavoprotein subunit: AURDEDRAFT_111947; succinate dehydrogenase (ubiquinone) iron-sulfur subunit: AURDEDRAFT_115303.

Other genes on the map:
  AURDEDRAFT_143253: hypothetical protein [K03937]
  AURDEDRAFT_21407: hypothetical protein [K03938]
  AURDEDRAFT_183923: hypothetical protein [K03939]
  AURDEDRAFT_69314: NADH dehydrogenase, alpha subcomplex, subunit 2 [K03946]
  AURDEDRAFT_165015: hypothetical protein [K03948]
  AURDEDRAFT_167913: hypothetical protein [K03948]
  AURDEDRAFT_96546: hypothetical protein [K03948]
  AURDEDRAFT_18593: hypothetical protein [K03949]
  AURDEDRAFT_171107: hypothetical protein [K03950]
  AURDEDRAFT_85669: NADH dehydrogenase, alpha subcomplex, subunit 8 [K03952]
  AURDEDRAFT_116556: NAD(P)-binding protein [K03953]
  AURDEDRAFT_18090: acyl carrier protein [K03955]
  AURDEDRAFT_52506: NDUFA12-domain-containing protein [K11352]
  AURDEDRAFT_110630: hypothetical protein [K11353]
  AURDEDRAFT_45261: hypothetical protein [K03963]
  AURDEDRAFT_99049: hypothetical protein [K03964]
  AURDEDRAFT_162418: hypothetical protein [K03965]
  AURDEDRAFT_180857: nucleotide-binding domain-containing protein [K03885; EC 1.6.5.9]
  AURDEDRAFT_186915: NADH dehydrogenase [K03885; EC 1.6.5.9]
  AURDEDRAFT_82886: FAD/NAD(P)-binding domain-containing protein [K03885; EC 1.6.5.9]
  AURDEDRAFT_109624: ubiquinol-cytochrome c r [K00411; EC 7.1.1.8]
  AURDEDRAFT_178883: LuxS/MPP-like metallohydrolase [K00415]
  AURDEDRAFT_131072: hypothetical protein [K00416]
  AURDEDRAFT_176135: hypothetical protein [K00417]
  AURDEDRAFT_89883: 14 kDa subunit of cytochrome bd ubiquinol oxidase [K00417]
  AURDEDRAFT_181618: hypothetical protein [K00418]
  AURDEDRAFT_157298: ubiquinol-cytochrome C reductase [K00419]
  AURDEDRAFT_112738: protoheme IX farnesyltransferase [K02257; EC 2.5.1.141]
  AURDEDRAFT_110924: cytochrome c oxidase subunit V [K02263]
  AURDEDRAFT_128739: COX5A-domain-containing protein [K02264]
  AURDEDRAFT_107531: COX5B-domain-containing protein [K02265]
  AURDEDRAFT_155870: mitochondrial cytochrome c oxidase subunit VIa [K02266]
  AURDEDRAFT_161945: cytochrome c oxidase, subunit VIb [K02267]
  AURDEDRAFT_162915: cytochrome-c oxidase, subunit VIIa [K02269]
  AURDEDRAFT_157066: hypothetical protein [K02272]
  AURDEDRAFT_85449: hypothetical protein [K02258]
  AURDEDRAFT_110614: COX15-CtaA-domain-containing protein [K02259; EC 1.17.99.9]
  AURDEDRAFT_55591: cytochrome C oxidase copper chaperone [K02260]
  AURDEDRAFT_111385: cytochrome-c from the OXPHOS pathway [K08738]
  AURDEDRAFT_113222: ATP synthase F1, alpha subunit [K02132]
  AURDEDRAFT_110922: ATP synthase F1, beta subunit [K02133; EC 7.1.2.2]
  AURDEDRAFT_113188: ATP synthase F1 gamma [K02136]
  AURDEDRAFT_115213: F1 complex, gamma subunit of ATPase [K02136]
  AURDEDRAFT_115220: F1 complex, gamma subunit of ATPase [K02136]
  AURDEDRAFT_111193: ATP-synthase delta-subunit [K02134]
  AURDEDRAFT_29695: hypothetical protein [K02135]
  AURDEDRAFT_175377: ATP synthase subunit 5 [K02137]
  AURDEDRAFT_113039: hypothetical protein [K02127]
  AURDEDRAFT_110612: mitochondrial ATP synthase [K02138]
  AURDEDRAFT_79176: hypothetical protein [K01549]
  AURDEDRAFT_136336: hypothetical protein [K02139]
  AURDEDRAFT_17883: hypothetical protein [K02140]
  AURDEDRAFT_171127: hypothetical protein [K02141]
  AURDEDRAFT_157855: ATPase, F0 complex, subunit J [K02142]
  AURDEDRAFT_156550: hypothetical protein [K02143]
  AURDEDRAFT_111043: V-type ATPase [K02145; EC 7.1.2.2]
  AURDEDRAFT_111943: V-type ATPase [K02147]
  AURDEDRAFT_109759: ATPase, V1 complex, subunit C [K02148]
  AURDEDRAFT_117244: hypothetical protein [K02149]
  AURDEDRAFT_92348: ATPase, V1/A1 complex, subunit E [K02150]
  AURDEDRAFT_50810: vacuolar ATP synthase [K02151]
  AURDEDRAFT_114564: V-type ATPase [K02152]
  AURDEDRAFT_110936: ATPase, V1 complex, subunit H [K02144]
  AURDEDRAFT_63462: V0/A0 complex, 116-kDa subunit of ATPase [K02154]
  AURDEDRAFT_112027: V-type ATPase [K02155]
  AURDEDRAFT_112090: V-type ATPase [K02155]
  AURDEDRAFT_111343: hypothetical protein [K03661]
  AURDEDRAFT_90820: vacuolar ATP synthase subunit D 1 [K02146]
  AURDEDRAFT_174650: hypothetical protein [K02153]
  AURDEDRAFT_122119: hypothetical protein [K01535; EC 7.1.2.1]
  AURDEDRAFT_187105: plasma membrane H+-transporting ATPase [K01535; EC 7.1.2.1]
  AURDEDRAFT_89085: plasma-membrane proton-e [K01535; EC 7.1.2.1]
  AURDEDRAFT_110066: pyrophosphatase-domain-containing protein [K01507; EC 3.6.1.1]

Modules complete in this genome:
  NADH dehydrogenase (ubiquinone) Fe-S protein/flavoprotein complex, mitochondria (M00143)
  Succinate dehydrogenase (ubiquinone) (M00148)
